Organism: Corynebacterium lowii. Proteins placed by automatic annotation (unreviewed entries).

Sub-pathway: N-formimidoyl-L-glutamate from L-histidine
Step 1 of 3: histidine ammonia-lyase (EC 4.3.1.3). Genes: hutH (Clow_02029, A0A0Q0YEH5)
  L-histidine = trans-urocanate + NH4(+) [RHEA:21232]
Step 2 of 3: urocanate hydratase (EC 4.2.1.49). Genes: hutU (Clow_02027, A0A0Q1DX21)
  4-imidazolone-5-propanoate = trans-urocanate + H2O [RHEA:13101]
Step 3 of 3: imidazolonepropionase (EC 3.5.2.7). Genes: hutI (Clow_02026, A0A0Q0Z5J5)
  4-imidazolone-5-propanoate + H2O = N-formimidoyl-L-glutamate [RHEA:23660]

Sub-pathway: L-glutamate from N-formimidoyl-L-glutamate (hydrolase route)
Step 1 of 1: formimidoylglutamase (EC 3.5.3.8). Genes: hutG (Clow_02032, A0A0Q1ADM7)
  N-formimidoyl-L-glutamate + H2O = formamide + L-glutamate [RHEA:22492]

Pathway: L-histidine degradation into L-glutamate (amino-acid degradation) in Corynebacterium lowii.
